Pyridoxal 5'-phosphate salvage pathway

Organism: Jatropha curcas
Source: Plant Reactome R-JCU-1119534; GO: pyridoxal 5'-phosphate salvage (GO:0009443)

Inferred computationally, by protein orthology, from the curated rice pathway; names of forms and residue numbers follow that pathway's proteins.

Parent pathway: Cofactor biosyntheses

Steps (the source gives no order):

Step 1: pyridoxal 5'-phosphate synthase
Inputs: PDXP + O2
Outputs: H2O2 + PXLP
Compartment: cytosol
Catalyst: pyridoxal 5'-phosphate synthase, pyridoxamine phosphate oxidase activity (EC 1.4.3.5)
Where:
  PDXP = pyridoxine 5'-phosphate
  PXLP = pyridoxal 5'-phosphate(2-)
  pyridoxal 5'-phosphate synthase = any of JcCA0152731.20, Homologues of pyridoxamine 5'-phosphate oxidase family protein (LOC_OS02G05500.1), JcCA0308681.30
  Homologues of pyridoxamine 5'-phosphate oxidase family protein (LOC_OS02G05500.1) = any of JcCA0311471.10, JcCA0199381.10

Step 2: Pyridoxamine-phosphate oxidase
Inputs: PXAP + H2O + O2
Outputs: H2O2 + NH3 + PXLP
Compartment: cytosol
Catalyst: pyridoxal 5'-phosphate synthase, pyridoxamine phosphate oxidase activity (EC 1.4.3.5)
Where:
  PXAP = pyridoxamine 5'-phosphate

Participating genes (4): JcCA0152731.20, JcCA0199381.10, JcCA0308681.30, JcCA0311471.10